Clusters of the STRING functional association network
Organism: Coffea canephora
Each line gives the genes, then the name.

A0A068TLM7, A0A068TNA5, A0A068TX59, A0A068U4M8, A0A068UB72, A0A068UDJ4, A0A068UF07, A0A068UNJ9, A0A068UR66, A0A068US81, A0A068V4B0, A0A068V4L9, A0A068V6M1, A0A068V729, A0A068VN25, A0A068VN95 -> Mixed, incl. Receptor-like protein RLP12/44/30/35, and Leucine Rich Repeat
A0A068TLM7, A0A068TNA5, A0A068UDJ4, A0A068UF07, A0A068UNJ9, A0A068UR66, A0A068V4B0, A0A068V4L9, A0A068V6M1, A0A068V729, A0A068VN95 -> Mostly uncharacterized, incl. Receptor-like protein RLP12/44/30/35, and Receptor-like protein 23-like
A0A068UDJ4, A0A068UR66, A0A068V4B0, A0A068V4L9, A0A068V729 -> Receptor-like protein 23-like, and Leucine Rich Repeat
A0A068TLM7, A0A068TNA5, A0A068UNJ9, A0A068V6M1, A0A068VN95 -> Mixed, incl. Leucine rich repeat 4, and Leucine rich repeat
A0A068U8R7, A0A068V7S9, A0A068VCD8, A0A068VL69, A0A068VNQ2 -> Mixed, incl. Dirigent-like protein, and Leucine rich repeat
A0A068TVQ4, A0A068UCA7, A0A068UL99, A0A068UVT9, A0A068UYR8, A0A068VJJ2 -> Mixed, incl. Growth factor receptor cysteine-rich domain superfamily, and Serine/threonine-protein kinase-like protein CCR3/CCR4
A0A068UD57, A0A068UX53, A0A068UYP7, A0A068V5S7, A0A068VD82, A0A068VJ71, A0A068VJK1, A0A068VLS0, A0A068VM96, A0A068VR46 -> Mixed, incl. Microgametogenesis, and Defense response to fungus
A0A068UD57, A0A068UYP7, A0A068V5S7, A0A068VD82, A0A068VR46 -> Microgametogenesis, and Defense response to fungus
A0A068UX53, A0A068VJ71, A0A068VJK1, A0A068VLS0, A0A068VM96 -> Leucine Rich Repeat, and Defense response to fungus
A0A068UAI3, A0A068UND1, A0A068VCC4, A0A068VFQ0, A0A068VI12 -> Leucine-rich repeats, typical (most populated) subfamily, and Defense response to fungus
A0A068UBA8, A0A068UTL0, A0A068UVH0, A0A068UY74, A0A068VDP4 -> Mixed, incl. Leucine rich repeat 4, and Leucine-rich repeats, typical (most populated) subfamily
A0A068TLH9, A0A068UAJ1, A0A068V4N5, A0A068V7S5, A0A068VL78, A0A068VL81 -> Receptor-like protein 23-like, and Leucine-rich repeat, typical subtype
A0A068TQA8, A0A068U480, A0A068UAM7, A0A068V300, A0A068VAN2, A0A068VN53 -> Mixed, incl. Structural constituent of cell wall, and Receptor-like protein 23-like
A0A068TKQ6, A0A068U0S4, A0A068UBF0, A0A068UBG0, A0A068UBI6, A0A068UDF3, A0A068UIF6, A0A068UIS4, A0A068UIZ3, A0A068UJG7, A0A068ULT7, A0A068UMA1, A0A068UQN3, A0A068UVT8, A0A068UVU7, A0A068UWS4, A0A068UX41, A0A068V1T6, A0A068V4M2, A0A068V5G4, A0A068V8L8, A0A068V8T2, A0A068VA63, A0A068VCD4, A0A068VCL7, A0A068VFQ5, A0A068VFW9, A0A068VG13, A0A068VHA3, A0A068VI02, A0A068VIK2, A0A068VK36, A0A068VKG6, A0A068VKK4, A0A068VLH2, A0A068VLJ2, A0A068VMD1, A0A068VME6, A0A068VMH4, A0A068VMW5, A0A068VN32, A0A068VPK5, A0A068VQF3 -> Leucine-rich repeat, typical subtype, and Leucine rich repeat
A0A068TKQ6, A0A068U0S4, A0A068UBF0, A0A068UBG0, A0A068UBI6, A0A068UDF3, A0A068UIF6, A0A068UIS4, A0A068UIZ3, A0A068UJG7, A0A068ULT7, A0A068UMA1, A0A068UQN3, A0A068UVT8, A0A068UVU7, A0A068UWS4, A0A068UX41, A0A068V4M2, A0A068V8L8, A0A068V8T2, A0A068VA63, A0A068VCD4, A0A068VCL7, A0A068VFW9, A0A068VG13, A0A068VHA3, A0A068VI02, A0A068VKG6, A0A068VKK4, A0A068VLH2, A0A068VLJ2, A0A068VMD1, A0A068VME6, A0A068VMH4, A0A068VN32, A0A068VPK5 -> Leucine-rich repeats, typical (most populated) subfamily, and Leucine-rich repeat, typical subtype
A0A068TKQ6, A0A068UBF0, A0A068UBG0, A0A068UBI6, A0A068UDF3, A0A068UIF6, A0A068UIZ3, A0A068UJG7, A0A068ULT7, A0A068UMA1, A0A068UQN3, A0A068UVT8, A0A068UVU7, A0A068UWS4, A0A068UX41, A0A068V4M2, A0A068V8L8, A0A068VCD4, A0A068VCL7, A0A068VFW9, A0A068VHA3, A0A068VI02, A0A068VKG6, A0A068VKK4, A0A068VLH2, A0A068VLJ2, A0A068VMD1, A0A068VME6, A0A068VN32, A0A068VPK5 -> Mixed, incl. Leucine-rich repeats, typical (most populated) subfamily, and Leucine rich repeat
A0A068TKQ6, A0A068UBF0, A0A068UBG0, A0A068UDF3, A0A068UIF6, A0A068UIZ3, A0A068UJG7, A0A068ULT7, A0A068UMA1, A0A068UQN3, A0A068UVT8, A0A068UVU7, A0A068UWS4, A0A068UX41, A0A068V4M2, A0A068V8L8, A0A068VCD4, A0A068VFW9, A0A068VHA3, A0A068VKG6, A0A068VKK4, A0A068VME6, A0A068VN32, A0A068VPK5 -> Mixed, incl. Leucine-rich repeats, typical (most populated) subfamily, and Receptor-like protein 23-like
A0A068TKQ6, A0A068UBF0, A0A068UBG0, A0A068UDF3, A0A068UIF6, A0A068UIZ3, A0A068UJG7, A0A068UVT8, A0A068UX41, A0A068V4M2, A0A068V8L8, A0A068VFW9, A0A068VKG6, A0A068VKK4, A0A068VN32 -> Mixed, incl. Leucine-rich repeats, typical (most populated) subfamily, and Receptor-like protein 23-like
A0A068UBF0, A0A068UBG0, A0A068UDF3, A0A068UX41, A0A068VN32 -> Leucine-rich repeats, typical (most populated) subfamily, and Leucine rich repeat
A0A068TKQ6, A0A068UVT8, A0A068V4M2, A0A068V8L8, A0A068VFW9 -> Mixed, incl. Receptor-like protein 23-like, and mRNA cis splicing, via spliceosome
A0A068ULT7, A0A068UMA1, A0A068UQN3, A0A068UVU7, A0A068UWS4, A0A068VME6 -> Mixed, incl. Leucine-rich repeats, typical (most populated) subfamily, and Ubiquitin homologues
A0A068TWW7, A0A068UHA5, A0A068ULZ8, A0A068UUH9, A0A068VGI3 -> Mixed, incl. Receptor-like protein kinase ANXUR1-like, and Receptor-like kinase WAK-like
A0A068UBI6, A0A068VCL7, A0A068VI02, A0A068VLH2, A0A068VMD1 -> Defense response to fungus, and Leucine rich repeat
A0A068U0S4, A0A068UIS4, A0A068V8T2, A0A068VG13, A0A068VMH4 -> Leucine-rich repeats, typical (most populated) subfamily, and Defense response to fungus
A0A068V5G4, A0A068VFQ5, A0A068VK36, A0A068VMW5, A0A068VQF3 -> Leucine rich repeat 4, and Ubiquitin protein ligase activity
A0A068U814, A0A068UJ61, A0A068V505, A0A068V9D6, A0A068VFG0 -> Mixed, incl. pH reduction, and Receptor-like protein 23-like
A0A068TKI0, A0A068UBM1, A0A068UJ64, A0A068UT31, A0A068V8P1, A0A068VA31, A0A068VEJ5, A0A068VES5, A0A068VFL6, A0A068VI85, A0A068VL23 -> Mostly uncharacterized, incl. Chromo/chromo shadow domain, and Receptor-like protein 23-like
A0A068TKI0, A0A068UBM1, A0A068VEJ5, A0A068VES5, A0A068VI85 -> Mixed, incl. Leucine Rich repeat, and Tyrosine-protein kinase, active site
A0A068U262, A0A068U4G4, A0A068UNE1, A0A068UPK2, A0A068USR1, A0A068V3K1, A0A068VLK1 -> Mixed, incl. Receptor-like kinase WAK-like, and Calcium-dependent protein kinase activity
A0A068U8M2, A0A068U9D4, A0A068UAI7, A0A068UAV8, A0A068UI87, A0A068UIF1, A0A068UK90, A0A068UYM8, A0A068VD75, A0A068VFM3, A0A068VHL1, A0A068VHQ9, A0A068VHZ2, A0A068VJE4, A0A068VJI7, A0A068VKE8, A0A068VKZ7, A0A068VMJ0, A0A068VMS1, A0A068VND7, A0A068VR00 -> Mostly uncharacterized, incl. Leucine-rich repeats, typical (most populated) subfamily, and C-JID domain
A0A068U8M2, A0A068U9D4, A0A068UAV8, A0A068UIF1, A0A068VHL1, A0A068VHQ9, A0A068VHZ2, A0A068VJE4, A0A068VJI7, A0A068VKZ7, A0A068VND7 -> Mixed, incl. C-JID domain, and Leucine-rich repeats, typical (most populated) subfamily
A0A068U8M2, A0A068U9D4, A0A068UAV8, A0A068UIF1, A0A068VJE4, A0A068VJI7 -> Mixed, incl. C-JID domain, and Leucine rich repeat 4
A0A068UAI7, A0A068UI87, A0A068UK90, A0A068UYM8, A0A068VD75, A0A068VFM3, A0A068VMJ0 -> Mixed, incl. Leucine-rich repeats, typical (most populated) subfamily, and Leucine Rich Repeat
A0A068TKU8, A0A068TVF7, A0A068UHT9, A0A068UIY2, A0A068URB1, A0A068V8P8, A0A068VA26, A0A068VF51, A0A068VF64, A0A068VHT0, A0A068VM86, A0A068VNR4 -> Mixed, incl. Leucine-rich repeats, typical (most populated) subfamily, and Leucine Rich repeat
A0A068TKU8, A0A068TVF7, A0A068UHT9, A0A068UIY2, A0A068VA26, A0A068VF51, A0A068VF64 -> Leucine-rich repeats, typical (most populated) subfamily, and Leucine-rich repeat, typical subtype
A0A068UAH4, A0A068UBH9, A0A068UGV3, A0A068VEJ9, A0A068VMM9 -> Leucine-rich repeats, typical (most populated) subfamily, and Leucine Rich repeat
A0A068VGB0, A0A068VH00, A0A068VJ99, A0A068VKY4, A0A068VNF3 -> Leucine rich repeat 4, and Leucine-rich repeat, typical subtype
A0A068TY35, A0A068UTV4, A0A068V803, A0A068VAK8, A0A068VKW1 -> Leucine rich repeat, and MAPK signaling pathway - plant
A0A068UHM6, A0A068UPM1, A0A068VAA3, A0A068VJ95, A0A068VMT1 -> Mixed, incl. Leucine rich repeat 4, and Leucine Rich Repeat
A0A068TP08, A0A068TVN6, A0A068U0J6, A0A068U2N9, A0A068UJ08, A0A068UNK0, A0A068UVV9, A0A068VGQ2, A0A068VMZ2, A0A068VN10 -> Mixed, incl. Peptide receptor activity, and Pollen receptor-like kinase 1-6/SFR4-like
